Organism: Equus caballus

Ligands in cell-cell communication lists:
COL8A1: listed by ConnectomeDB2025; inferred from the human pair; PMID 31691803
COL8A2: listed by ConnectomeDB2025; inferred from the human pair; PMID 31691803

Receptor: SLC4A11